Cellular respiration > pyruvate oxidation > mitochondrial pyruvate dehydrogenase complex > regulation
Marchantia polymorpha, MapMan bin assignment (MapMan store resource 538)

Identifier: 2.2.1.4
Parent bin: Cellular respiration > pyruvate oxidation > mitochondrial pyruvate dehydrogenase complex
Child terms with annotated genes: Cellular respiration > pyruvate oxidation > mitochondrial pyruvate dehydrogenase complex > regulation > pyruvate dehydrogenase kinase (1)

Cellular respiration > pyruvate oxidation > mitochondrial pyruvate dehydrogenase complex > regulation > pyruvate dehydrogenase kinase (1):
- mapoly0183s0013
